# Ascorbate and aldarate metabolism - Aeromonas media
KEGG pathway amed00053
Organism: Aeromonas media (Prokaryotes > Bacteria > other Gammaproteobacteria > Aeromonas)
Derived from the reference map by orthology, which does not show that the pathway is active here.
Only part of this genome's gene assignments is listed here.
Class: Metabolism > Carbohydrate metabolism

UDP-GlcA/GalA biosynthesis, UDP-Glc => UDP-GlcA => UDP-GalA (module M00999, complete in this genome):
1) UDP-glucose => UDP-glucuronate. UDP-glucose + H2O + 2 NAD+ <=> UDP-glucuronate + 2 NADH + 2 H+ (R00286, EC 1.1.1.22). Catalysed by UDPglucose 6-dehydrogenase: B224_3392, B224_4341.
2) UDP-glucuronate <=> UDP-D-galacturonate (R01385, EC 5.1.3.6). Catalysed by UDP-glucuronate 4-epimerase: B224_4343.

Further reactions:
L-Ribulose 5-phosphate <=> D-Xylulose 5-phosphate (R05850, EC 5.1.3.4). Catalysed by L-ribulose-5-phosphate 4-epimerase: B224_1768.

Modules complete in this genome:
UDP-GlcA/GalA biosynthesis, UDP-Glc => UDP-GlcA => UDP-GalA (M00999)
